Organism: Rubellimicrobium mesophilum DSM 19309. Proteins placed by automatic annotation (unreviewed entries).

Sub-pathway: L-glutamate 5-semialdehyde from L-glutamate
Step 2 of 2: glutamate-5-semialdehyde dehydrogenase (EC 1.2.1.41). Genes: proA (Rumeso_04716, A0A017HH16)
  L-glutamate 5-semialdehyde + phosphate + NADP(+) = L-glutamyl 5-phosphate + NADPH + H(+) [RHEA:19541]

Sub-pathway: L-proline from L-glutamate 5-semialdehyde
Step 1 of 1: pyrroline-5-carboxylate reductase (EC 1.5.1.2). Genes: proC (Rumeso_03207, A0A017HLM3), proC (Rumeso_00767, A0A017HTA3)
  L-proline + NADP(+) = (S)-1-pyrroline-5-carboxylate + NADPH + 2 H(+) [RHEA:14109]
  L-proline + NAD(+) = (S)-1-pyrroline-5-carboxylate + NADH + 2 H(+) [RHEA:14105]

Pathway: L-proline biosynthesis (amino-acid biosynthesis) in Rubellimicrobium mesophilum DSM 19309.
